Target: CPAP
Organism: Homo sapiens
Evidence: text mining, prediction, high-throughput screens or automatic expansion of pathway diagrams; not curated as such by hand
Identifier: Q9HC77
Protein name: Centrosomal P4.1-associated protein

Text-mined or predicted regulation:
- Transcription factors without a cited paper, each regulates transcription of CPAP: E2F4 [PAZAR, ReMap, DoRothEA confidence B]; EGR1, ETS1, FOS, FOXA1, FOXP1, STAT1, TFAP2C [PAZAR, DoRothEA confidence D]; MEF2A [ENCODE-proximal]